Regulon: Kaladp0074s0015 targets
Species: Kalanchoe laxiflora
Database: PlantRegMap
Method: promoter scan with the factor's binding motif, no further support

Genes with the motif in their promoter (462):
Kaladp0001s0023, Kaladp0001s0103, Kaladp0001s0202, Kaladp0001s0215, Kaladp0001s0225, Kaladp0001s0244, Kaladp0001s0279, Kaladp0002s0050, Kaladp0002s0099, Kaladp0002s0120, Kaladp0002s0122, Kaladp0003s0020, Kaladp0006s0037, Kaladp0006s0090, Kaladp0008s0055, Kaladp0008s0056, Kaladp0008s0059, Kaladp0008s0197, Kaladp0008s0204, Kaladp0008s0240, Kaladp0008s0328, Kaladp0008s0346, Kaladp0008s0406, Kaladp0008s0408, Kaladp0008s0518,
Kaladp0008s0697, Kaladp0008s0803, Kaladp0008s0833, Kaladp0009s0041, Kaladp0010s0003, Kaladp0010s0036, Kaladp0010s0165, Kaladp0010s0211, Kaladp0011s0018, Kaladp0011s0021, Kaladp0011s0030, Kaladp0011s0034, Kaladp0011s0052, Kaladp0011s0055, Kaladp0011s0230, Kaladp0011s0581, Kaladp0011s0614, Kaladp0011s0704, Kaladp0011s0906, Kaladp0011s1187, Kaladp0011s1280, Kaladp0011s1287, Kaladp0013s0022, Kaladp0015s0076, Kaladp0016s0153,
Kaladp0016s0219, Kaladp0016s0268, Kaladp0016s0276, Kaladp0016s0292, Kaladp0016s0324, Kaladp0017s0029, Kaladp0017s0032, Kaladp0017s0036, Kaladp0018s0176, Kaladp0018s0177, Kaladp0018s0246, Kaladp0018s0290, Kaladp0019s0119, Kaladp0020s0023, Kaladp0020s0066, Kaladp0020s0082, Kaladp0020s0088, Kaladp0020s0175, Kaladp0020s0185, Kaladp0022s0003, Kaladp0022s0015, Kaladp0022s0073, Kaladp0022s0111, Kaladp0023s0029, Kaladp0023s0087,
Kaladp0024s0026, Kaladp0024s0043, Kaladp0024s0055, Kaladp0024s0135, Kaladp0024s0330, Kaladp0024s0338, Kaladp0024s0354, Kaladp0024s0403, Kaladp0024s0410, Kaladp0024s0442, Kaladp0024s0496, Kaladp0024s0538, Kaladp0024s0626, Kaladp0024s0786, Kaladp0024s0891, Kaladp0024s0910, Kaladp0024s0927, Kaladp0024s0949, Kaladp0024s0990, Kaladp0024s0998, Kaladp0025s0020, Kaladp0025s0033, Kaladp0025s0034, Kaladp0027s0048, Kaladp0028s0014,
Kaladp0028s0036, Kaladp0028s0071, Kaladp0028s0094, Kaladp0029s0026, Kaladp0029s0042, Kaladp0029s0144, Kaladp0029s0145, Kaladp0030s0087, Kaladp0030s0091, Kaladp0031s0089, Kaladp0031s0090, Kaladp0031s0134, Kaladp0031s0140, Kaladp0031s0162, Kaladp0032s0198, Kaladp0032s0207, Kaladp0032s0265, Kaladp0032s0359, Kaladp0033s0083, Kaladp0034s0071, Kaladp0034s0089, Kaladp0034s0149, Kaladp0034s0150, Kaladp0034s0208, Kaladp0034s0209,
Kaladp0035s0084, Kaladp0036s0062, Kaladp0036s0091, Kaladp0036s0092, Kaladp0036s0105, Kaladp0036s0112, Kaladp0036s0150, Kaladp0036s0165, Kaladp0036s0209, Kaladp0036s0273, Kaladp0037s0054, Kaladp0037s0072, Kaladp0037s0104, Kaladp0037s0127, Kaladp0037s0251, Kaladp0037s0333, Kaladp0037s0364, Kaladp0037s0410, Kaladp0037s0434, Kaladp0037s0497, Kaladp0037s0513, Kaladp0038s0061, Kaladp0038s0097, Kaladp0038s0121, Kaladp0039s0022,
Kaladp0039s0051, Kaladp0039s0158, Kaladp0039s0327, Kaladp0039s0328, Kaladp0039s0374, Kaladp0039s0414, Kaladp0039s0501, Kaladp0039s0537, Kaladp0039s0562, Kaladp0039s0625, Kaladp0039s0726, Kaladp0039s0763, Kaladp0039s0775, Kaladp0040s0014, Kaladp0040s0084, Kaladp0040s0137, Kaladp0040s0201, Kaladp0040s0298, Kaladp0040s0306, Kaladp0040s0313, Kaladp0040s0318, Kaladp0040s0415, Kaladp0040s0493, Kaladp0040s0500, Kaladp0042s0131,
Kaladp0042s0132, Kaladp0042s0167, Kaladp0042s0223, Kaladp0043s0079, Kaladp0043s0082, Kaladp0043s0102, Kaladp0043s0139, Kaladp0043s0194, Kaladp0043s0214, Kaladp0044s0011, Kaladp0044s0088, Kaladp0045s0047, Kaladp0045s0061, Kaladp0045s0133, Kaladp0045s0198, Kaladp0045s0285, Kaladp0045s0396, Kaladp0045s0447, Kaladp0046s0018, Kaladp0046s0020, Kaladp0046s0103, Kaladp0046s0125, Kaladp0046s0129, Kaladp0046s0151, Kaladp0046s0153,
Kaladp0046s0158, Kaladp0046s0197, Kaladp0046s0223, Kaladp0046s0266, Kaladp0046s0277, Kaladp0046s0319, Kaladp0047s0017, Kaladp0047s0026, Kaladp0047s0120, Kaladp0047s0214, Kaladp0048s0023, Kaladp0048s0346, Kaladp0048s0725, Kaladp0048s0742, Kaladp0048s0817, Kaladp0048s0819, Kaladp0048s0930, Kaladp0049s0064, Kaladp0050s0166, Kaladp0050s0203, Kaladp0050s0321, Kaladp0051s0060, Kaladp0051s0063, Kaladp0053s0095, Kaladp0053s0309,
Kaladp0053s0346, Kaladp0053s0373, Kaladp0053s0402, Kaladp0053s0569, Kaladp0053s0578, Kaladp0053s0595, Kaladp0053s0600, Kaladp0053s0624, Kaladp0053s0639, Kaladp0055s0029, Kaladp0055s0030, Kaladp0055s0051, Kaladp0055s0098, Kaladp0055s0108, Kaladp0055s0127, Kaladp0055s0188, Kaladp0055s0189, Kaladp0055s0211, Kaladp0055s0263, Kaladp0055s0326, Kaladp0055s0375, Kaladp0055s0440, Kaladp0055s0443, Kaladp0055s0473, Kaladp0056s0054,
Kaladp0056s0154, Kaladp0057s0007, Kaladp0057s0051, Kaladp0058s0048, Kaladp0058s0111, Kaladp0058s0281, Kaladp0058s0308, Kaladp0058s0518, Kaladp0058s0524, Kaladp0058s0528, Kaladp0058s0540, Kaladp0058s0591, Kaladp0059s0016, Kaladp0059s0074, Kaladp0059s0095, Kaladp0059s0138, Kaladp0059s0202, Kaladp0059s0266, Kaladp0059s0287, Kaladp0060s0052, Kaladp0060s0089, Kaladp0060s0105, Kaladp0060s0211, Kaladp0060s0346, Kaladp0060s0416,
Kaladp0061s0015, Kaladp0061s0111, Kaladp0061s0114, Kaladp0064s0022, Kaladp0064s0052, Kaladp0064s0103, Kaladp0064s0143, Kaladp0065s0027, Kaladp0065s0038, Kaladp0065s0055, Kaladp0067s0022, Kaladp0067s0062, Kaladp0067s0206, Kaladp0067s0224, Kaladp0067s0309, Kaladp0068s0045, Kaladp0068s0058, Kaladp0068s0129, Kaladp0068s0137, Kaladp0068s0246, Kaladp0068s0281, Kaladp0068s0341, Kaladp0069s0072, Kaladp0069s0102, Kaladp0069s0106,
Kaladp0070s0043, Kaladp0071s0030, Kaladp0071s0098, Kaladp0071s0117, Kaladp0071s0269, Kaladp0071s0368, Kaladp0071s0417, Kaladp0071s0462, Kaladp0072s0053, Kaladp0073s0032, Kaladp0074s0070, Kaladp0075s0064, Kaladp0076s0070, Kaladp0076s0071, Kaladp0076s0156, Kaladp0076s0304, Kaladp0076s0368, Kaladp0078s0005, Kaladp0079s0030, Kaladp0079s0120, Kaladp0079s0139, Kaladp0080s0006, Kaladp0080s0036, Kaladp0081s0096, Kaladp0081s0126,
Kaladp0081s0169, Kaladp0081s0316, Kaladp0081s0350, Kaladp0081s0371, Kaladp0082s0044, Kaladp0082s0048, Kaladp0082s0051, Kaladp0082s0099, Kaladp0082s0179, Kaladp0082s0185, Kaladp0083s0014, Kaladp0083s0064, Kaladp0083s0078, Kaladp0084s0065, Kaladp0085s0127, Kaladp0085s0148, Kaladp0087s0013, Kaladp0087s0093, Kaladp0087s0113, Kaladp0087s0115, Kaladp0088s0060, Kaladp0089s0020, Kaladp0090s0047, Kaladp0091s0113, Kaladp0091s0137,
Kaladp0092s0119, Kaladp0092s0190, Kaladp0093s0030, Kaladp0093s0063, Kaladp0093s0079, Kaladp0093s0138, Kaladp0093s0147, Kaladp0094s0071, Kaladp0094s0142, Kaladp0095s0067, Kaladp0095s0228, Kaladp0095s0312, Kaladp0095s0324, Kaladp0096s0051, Kaladp0096s0085, Kaladp0096s0128, Kaladp0098s0022, Kaladp0098s0059, Kaladp0098s0106, Kaladp0098s0132, Kaladp0098s0162, Kaladp0098s0196, Kaladp0098s0215, Kaladp0098s0247, Kaladp0099s0042,
Kaladp0099s0099, Kaladp0099s0117, Kaladp0100s0015, Kaladp0100s0020, Kaladp0100s0035, Kaladp0100s0082, Kaladp0100s0102, Kaladp0100s0112, Kaladp0100s0113, Kaladp0101s0003, Kaladp0101s0069, Kaladp0101s0090, Kaladp0101s0207, Kaladp0101s0209, Kaladp0101s0237, Kaladp0102s0018, Kaladp0102s0125, Kaladp0102s0155, Kaladp0103s0002, Kaladp0103s0011, Kaladp0103s0030, Kaladp0103s0035, Kaladp0152s0014, Kaladp0168s0010, Kaladp0192s0007,
Kaladp0201s0006, Kaladp0233s0005, Kaladp0249s0002, Kaladp0250s0003, Kaladp0250s0004, Kaladp0255s0006, Kaladp0278s0045, Kaladp0297s0002, Kaladp0351s0025, Kaladp0351s0028, Kaladp0364s0001, Kaladp0423s0005, Kaladp0423s0011, Kaladp0439s0002, Kaladp0442s0006, Kaladp0457s0009, Kaladp0472s0039, Kaladp0475s0003, Kaladp0489s0002, Kaladp0515s0046, Kaladp0515s0048, Kaladp0515s0083, Kaladp0515s0145, Kaladp0609s0001, Kaladp0617s0002,
Kaladp0674s0045, Kaladp0731s0001, Kaladp0747s0014, Kaladp0766s0001, Kaladp0773s0008, Kaladp0807s0003, Kaladp0808s0027, Kaladp0809s0125, Kaladp0809s0126, Kaladp0824s0007, Kaladp0824s0018, Kaladp0824s0023, Kaladp0840s0004, Kaladp0865s0007, Kaladp0872s0033, Kaladp0958s0003, Kaladp1006s0006, Kaladp1006s0007, Kaladp1006s0023, Kaladp1071s0003, Kaladp1078s0006, Kaladp1129s0023, Kaladp1129s0034, Kaladp1141s0008, Kaladp1147s0002,
Kaladp1153s0001, Kaladp1183s0003, Kaladp1192s0010, Kaladp1192s0011, Kaladp1201s0003, Kaladp1221s0004, Kaladp1222s0054, Kaladp1222s0059, Kaladp1246s0021, Kaladp1262s0006, Kaladp1262s0011, Kaladp1314s0015
